MapMan bin: Lipid metabolism > lipid degradation > sphingolipid degradation > ceramidase activities > alkaline ceramidase (ACER)
Species: Amborella trichopoda
Database: MapMan bin assignment (PLAZA 5.0)
Identifier: 5.7.5.2.2
Parent bin: Lipid metabolism > lipid degradation > sphingolipid degradation > ceramidase activities

Genes assigned to this bin (1):
- ATR0665G005
